Organism: Oryza brachyantha
Source: MapMan bin assignment (PLAZA 5.0)

Genes assigned to this bin (2):
- LOC102718045 (kinesin-like protein KIN-13B)
- OB05G13580

MapMan bin: Cell cycle organisation > mitosis and meiosis > chromosome segregation > microtubule destabilizing motor protein (Kinesin-13)
Identifier: 13.3.2.4
Parent bin: Cell cycle organisation > mitosis and meiosis > chromosome segregation
